Organism: Belliella pelovolcani. Proteins placed by automatic annotation (unreviewed entries).

Sub-pathway: glycine from L-serine
Step 1 of 1: glycine hydroxymethyltransferase (EC 2.1.2.1). Genes: glyA (SAMN05421761_102244, A0A1N7KPF8)
  (6R)-5,10-methylene-5,6,7,8-tetrahydrofolate + glycine + H2O = (6S)-5,6,7,8-tetrahydrofolate + L-serine [RHEA:15481]

Pathway: glycine biosynthesis (amino-acid biosynthesis) in Belliella pelovolcani.
